AGORA2 Lachnospiraceae nov ERR1022481, a genome-scale metabolic model of Lachnospiraceae nov ERR1022481: subsystems with one or two reactions
Reactions are grouped by the subsystem they have in other AGORA2 strains.

Aminobenzoate degradation
- 4-nitrophenyl phosphate(2-) + Water => proton + hydrogenphosphate + 4-Hydroxynitrobenzene, p-Nitrophenol in the cytoplasm. 4-Nitrophenyl phosphate phosphohydrolase (EC 3.1.3.1, 3.1.3.2, 3.1.3.41), encoded by ERR1022481.contigs.RAST.CDS.1399.

Butanoate metabolism
- Acetoacetyl-CoA + Acetate <=> Acetoacetate + Acetyl-CoA in the cytoplasm. Acetyl-CoA:acetoacetyl-CoA transferase, reversible (EC 2.8.3.8), encoded by ERR1022481.contigs.RAST.CDS.3380 and unknown gene.
- Acetate + Butanoyl-CoA <=> Acetyl-CoA + Butyrate in the cytoplasm. Acetyl-CoA:butyrate-CoA transferase, reversible (EC 2.8.3.8), encoded by ERR1022481.contigs.RAST.CDS.3380 and unknown gene.

Fatty acid oxidation
- acyl carrier protein + Acetyl-CoA <=> Acetyl-ACP + Coenzyme A in the cytoplasm. Acetyl Coenzyme A Acp Transacylase (EC 2.3.1.38), encoded by ERR1022481.contigs.RAST.CDS.2194 and ERR1022481.contigs.RAST.CDS.2199.
- acyl carrier protein + Malonyl-CoA <=> Coenzyme A + Malonyl-[acyl-carrier protein] in the cytoplasm. Malonyl Coenzyme A-Acp Transacylase (EC 2.3.1.85), encoded by ERR1022481.contigs.RAST.CDS.2196.

Glutathione metabolism
- L-cysteinylglycine + Water => L-cysteine + Glycine in the cytoplasm. Alanyl Aminopeptidase (Cys-Gly) (EC 3.4.11.1, 3.4.11.2, 3.4.11.23, 3.4.13.-, 3.4.13.18), encoded by ERR1022481.contigs.RAST.CDS.756 or ERR1022481.contigs.RAST.CDS.2051 or ERR1022481.contigs.RAST.CDS.1345.
- L-cysteinylglycine + L-glutamate => Reduced glutathione + Water in the cytoplasm. Gamma-glutamyltransferase (EC 2.3.2.2), no gene assigned.

Biotin metabolism
- Holocarboxylase (biotin covalent bound to Lys residue of apoC) + ATP + Bicarbonate => ADP + Carboxybiotin-carboxyl-carrier protein + proton + hydrogenphosphate in the cytoplasm. biotin-carboxyl-carrier-protein:carbon-dioxide ligase (ADP-forming), encoded by ERR1022481.contigs.RAST.CDS.2193 and unknown gene and ERR1022481.contigs.RAST.CDS.2191 and ERR1022481.contigs.RAST.CDS.2024.
- S-Adenosyl-L-methionine + Dethiobiotin + Sulfur => Biotin + 5-Deoxyadenosine + proton + L-methionine in the cytoplasm. Biotin synthase (EC 2.8.1.6), encoded by ERR1022481.contigs.RAST.CDS.1003.

Benzoate degradation
- 2-Carboxy-2,5-dihydro-5-oxofuran-2-acetate + proton => 5-Oxo-4,5-dihydrofuran-2-acetate + Carbon dioxide in the cytoplasm. 4-carboxymuconolactone decarboxylase (EC 4.1.1.44), encoded by ERR1022481.contigs.RAST.CDS.31.

Methane metabolism
- CoM-S-S-CoB + Dihydromethanophenazine <=> Coenzyme B + Coenzyme M + Methanophenazine in the cytoplasm. Coenzyme B:coenzyme M:methanophenazine oxidoreductase (EC 1.8.98.1), encoded by ERR1022481.contigs.RAST.CDS.2706 or ERR1022481.contigs.RAST.CDS.2707 or ERR1022481.contigs.RAST.CDS.2708.

Heme synthesis
- Coproporphyrinogen III + 2 proton + O2 => 2 Carbon dioxide + 2 Water + Protoporphyrinogen IX in the cytoplasm. Coproporphyrinogen Oxidase (O2 Required) (EC 1.3.3.3), encoded by ERR1022481.contigs.RAST.CDS.1604.

Nucleotide sugar metabolism
- dTTP + D-Glucose 1-phosphate + proton => dTDP-glucose(2-) + Diphosphate in the cytoplasm. Glucose-1-Phosphate Thymidylyltransferase (EC 2.7.7.24), encoded by ERR1022481.contigs.RAST.CDS.874 or ERR1022481.contigs.RAST.CDS.2494.
- dTDP-glucose(2-) => dTDP-4-dehydro-6-deoxy-alpha-D-glucose(2-) + Water in the cytoplasm. DTDPglucose 4, 6-Dehydratase (EC 4.2.1.46), encoded by ERR1022481.contigs.RAST.CDS.270.

Lipopolysaccharide biosynthesis
- hydrogenphosphate + Sucrose <=> D-Fructose + D-Glucose 1-phosphate in the cytoplasm. Glucosyltransferase IV, reversible (EC 2.4.1.-), encoded by ERR1022481.contigs.RAST.CDS.1343.
- dTDP-4-dehydro-6-deoxy-L-mannose(2-) + proton + Nicotinamide adenine dinucleotide phosphate - reduced <=> dTDP-L-rhamnose + Nicotinamide adenine dinucleotide phosphate in the cytoplasm. dTDP-4-dehydrorhamnose reductase, reversible (EC 1.1.1.133), encoded by ERR1022481.contigs.RAST.CDS.268 or ERR1022481.contigs.RAST.CDS.269.

tRNA Charging
- ATP + L-glutamate + tRNA (Glu) => AMP + L-Glutamyl-tRNA(Glu) + Diphosphate in the cytoplasm. Glutamyl-tRNA synthetase (EC 6.1.1.17), encoded by ERR1022481.contigs.RAST.CDS.2725.

Tetrahydrobiopterin metabolism
- GTP + Water => 7,8-dihydroneopterin 3-triphosphate(4-) + Formate + proton in the cytoplasm. GTP Cyclohydrolase I (EC 3.5.4.16), encoded by ERR1022481.contigs.RAST.CDS.3312.

Oxidative phosphorylation
- Water + Diphosphate => proton + 2 hydrogenphosphate in the cytoplasm. Inorganic Diphosphatase (EC 3.6.1.1), encoded by ERR1022481.contigs.RAST.CDS.2777.

Selenoamino acid metabolism
- ATP + Water + Selenide => AMP + hydrogenphosphate + Selenophosphate in the cytoplasm. Selenophosphate Synthase (EC 2.7.9.3), encoded by ERR1022481.contigs.RAST.CDS.1685.

Naphthalene degradation
- Naphthyl-2-methyl-succinic acid + Succinyl-CoA <=> Naphthyl-2-methyl-succinyl-CoA + Succinate in the cytoplasm. Acetyl-CoA:acetoacetyl-CoA transferase, alpha subunit (EC 2.8.3.8) (EC 2.8.3.-), encoded by ERR1022481.contigs.RAST.CDS.3380 and unknown gene.

ROS detoxification
- Hydrogen peroxide + Reduced thioredoxin => 2 Water + Oxidized thioredoxin in the cytoplasm. hydrogen peroxide reductase (thioredoxin) (EC 1.11.1.7), encoded by ERR1022481.contigs.RAST.CDS.1309.

Sulfur metabolism
- proton + Nicotinamide adenine dinucleotide phosphate - reduced + Oxidized thioredoxin <=> Nicotinamide adenine dinucleotide phosphate + Reduced thioredoxin in the cytoplasm. Thioredoxin reductase (EC 1.8.1.9), encoded by ERR1022481.contigs.RAST.CDS.1744.